Organism: Candidatus Nealsonbacteria bacterium DGGOD1a, genome GCA_022530585.1 (Other_Bacteria); 2 of 12 orthologous groups of one pathway present.

- RlmN, 23S rRNA A2503 and tRNA A37 adenine C2-methylase RlmN (COG0820; EC 2.1.1.192): L7H18_04940 (UMX47756.1, 339 aa)
  (1) adenosine(2503) in 23S rRNA + 2 reduced [2Fe-2S]-[ferredoxin] + 2 S-adenosyl-L-methionine = 2-methyladenosine(2503) in 23S rRNA + 5'-deoxyadenosine + L-methionine + 2 oxidized [2Fe-2S]-[ferredoxin] + S-adenosyl-L-homocysteine. (2) adenosine(37) in tRNA + 2 reduced [2Fe-2S]-[ferredoxin] + 2 S-adenosyl-L-methionine = 2-methyladenosine(37) in tRNA + 5'-deoxyadenosine + L-methionine + 2 oxidized [2Fe-2S]-[ferredoxin] + S-adenosyl-L-homocysteine
- RluA, 23S rRNA- or tRNA-specific pseudouridine synthase RluA (COG0564; EC 5.4.99.28;EC 5.4.99.29): L7H18_01770 (UMX48252.1, 232 aa)
  uridine(32) in tRNA = pseudouridine(32) in tRNA; uridine(746) in 23S rRNA = pseudouridine(746) in 23S rRNA
Not found in this genome: RlmE (COG0293), RlmF (COG3129), RlmH (COG1576), RlmJ (COG2961), RlmK (COG1092), RlmL (COG0116), RlmM (COG2933), RlhA (COG0826), MrnC (COG1939), YhaM (COG3481)

Pathway or system: 23S rRNA modification.
